# Cell wall organisation > cellulose > cellulose synthase complex (CSC) > microtubule-dependent CSC insertion > regulatory protein (CMU)

Organism: Spirodela polyrhiza
Source: MapMan bin assignment (PLAZA 5.0)

Genes assigned to this bin (3):
- Spipo14G0033700
- Spipo19G0013200
- Spipo26G0025300

Identifier: 21.1.1.4.3
Parent bin: Cell wall organisation > cellulose > cellulose synthase complex (CSC) > microtubule-dependent CSC insertion
